Carbohydrate-active enzymes of one genome, by CAZy family (locus or protein name [GenBank protein]).
Glycoside Hydrolases (GH) in 49 proteins; GlycosylTransferases (GT) in 47 proteins; Carbohydrate Esterases (CE) in 3 proteins; Carbohydrate-Binding Modules (CBM) in 13 proteins

GH1 (2): SEESL791_003895 [AKW14358.1]; SEESL791_000295 [AKW13688.1]
GH3 (2): SEESL791_009225 [AKW15352.1]; SEESL791_007740 [AKW15081.1]
GH4 (2): SEESL791_020875 [AKW17507.1]; SEESL791_010020 [AKW15498.1]
GH8 (1): SEESL791_001095 [AKW17925.1]
GH13 (4): SEESL791_013380 [AKW16118.1]; SEESL791_020210 [AKW17381.1]; SEESL791_011250 [AKW15727.1]; SEESL791_000845 (MalS) [AKW13793.1]
GH16 (1): SEESL791_019970 [AKW17335.1]
GH18 (1): SEESL791_009860 (fragment) [AKW15466.1]
GH18+CBM5 (1): SEESL791_019100 [AKW17176.1]
GH19+CBM73 (1): SEESL791_018055 [AKW16972.1]
GH23 (6): SEESL791_004785 [AKW14531.1]; SEESL791_019280 [AKW17211.1]; SEESL791_003630 (MltC) [AKW14307.1]; SEESL791_021285 [AKW17588.1]; SEESL791_012505 (EmtA) [AKW15963.1]; SEESL791_005715 [AKW14699.1]
GH23+CBM50+CBM50 (1): SEESL791_017920 (MltD) [AKW16951.1]
GH24 (1): SEESL791_001155 (fragment) [AKW13847.1]
GH31 (3): SEESL791_022280 [AKW17768.1]; SEESL791_000420 [AKW13709.1]; SEESL791_018980 [AKW17152.1]
GH33 (1): SEESL791_009650 [AKW15428.1]
GH37 (2): SEESL791_012490 (TreA) [AKW15960.1]; SEESL791_001165 (TreF) [AKW13849.1]
GH43 (1): SEESL791_018490 [AKW17055.1]
GH73 (2): SEESL791_000855 [AKW17921.1]; SEESL791_009075 (FlgJ) [AKW15325.1]
GH77 (1): SEESL791_001575 (MalQ) [AKW13926.1]
GH102 (1): SEESL791_004205 (MltA) [AKW14416.1]
GH103 (1): SEESL791_005020 [AKW14575.1]
GH105 (1): SEESL791_013130 [AKW16073.1]
GH108 (1): SEESL791_019110 [AKW17178.1]
GH127 (1): SEESL791_000770 [AKW13778.1]
GH186 (2): SEESL791_008905 (MdoG) [AKW15293.1]; SEESL791_011590 (MdoD) [AKW15791.1]
GHnc (3): SEESL791_000200 [AKW13669.1]; SEESL791_019815 [AKW17307.1]; SEESL791_009165 [AKW15342.1]
GT1 (1): SEESL791_005335 [AKW14631.1]
GT2 (11): SEESL791_016270 [AKW16646.1]; SEESL791_008910 [AKW15294.1]; SEESL791_008070 [AKW15141.1]; SEESL791_007090 [AKW14960.1]; SEESL791_008225 [AKW15169.1]; SEESL791_008190 [AKW15164.1]; SEESL791_015450 [AKW16495.1]; SEESL791_015430 [AKW16491.1]; SEESL791_000630 [AKW13750.1]; SEESL791_008050 [AKW15137.1]; SEESL791_001085 (BcsA) [AKW13835.1]
GT4 (8): SEESL791_000570 [AKW17920.1]; SEESL791_008095 [AKW15146.1]; SEESL791_008060 [AKW15139.1]; SEESL791_008220 [AKW15168.1]; SEESL791_000595 [AKW13743.1]; SEESL791_000555 [AKW13736.1]; SEESL791_015445 [AKW16494.1]; SEESL791_008125 [AKW15152.1]
GT5 (1): SEESL791_001500 (GlgA) [AKW13912.1]
GT8 (2): SEESL791_000580 [AKW13740.1]; SEESL791_000575 [AKW13739.1]
GT9 (3): SEESL791_000605 [AKW13745.1]; SEESL791_000550 [AKW13735.1]; SEESL791_000610 [AKW13746.1]
GT19 (1): SEESL791_018075 (LpxB) [AKW16976.1]
GT20 (1): SEESL791_013215 [AKW16090.1]
GT26 (1): SEESL791_022695 [AKW17839.1]
GT28 (1): SEESL791_018600 (MurG) [AKW17077.1]
GT30 (1): SEESL791_000545 [AKW13734.1]
GT35 (2): SEESL791_001505 [AKW13913.1]; SEESL791_001570 [AKW13925.1]
GT51 (4): SEESL791_002520 (MtgA) [AKW14104.1]; SEESL791_018275 (MrcB) [AKW17014.1]; SEESL791_001675 (MrcA) [AKW13945.1]; SEESL791_005895 [AKW14734.1]
GT52 (1): SEESL791_000565 [AKW13738.1]
GT56 (1): SEESL791_022705 [AKW17841.1]
GT73 (1): SEESL791_000590 [AKW13742.1]
GT83 (1): SEESL791_007075 (ArnT) [AKW14957.1]
GT119 (2): SEESL791_018605 [AKW17078.1]; SEESL791_015865 [AKW16566.1]
GT120 (1): SEESL791_022700 [AKW17840.1]
GT121 (1): SEESL791_000600 [AKW13744.1]
GTnc (2): SEESL791_015425 [AKW16490.1]; SEESL791_021565 [AKW17636.1]
CE8 (1): SEESL791_015140 [AKW16443.1]
CE9 (1): SEESL791_015640 (NagA) [AKW16531.1]
CE11 (1): SEESL791_018570 (LpxC) [AKW17071.1]
CBM32+GH89+CBM32 (1): SEESL791_019960 [AKW17333.1]
CBM34+GH13 (1): SEESL791_017170 [AKW16813.1]
CBM48+GH13 (4): SEESL791_011245 [AKW15726.1]; SEESL791_001485 [AKW13909.1]; SEESL791_011255 [AKW15728.1]; SEESL791_001490 [AKW13910.1]
CBM50 (4): SEESL791_003965 [AKW17951.1]; SEESL791_013025 [AKW16052.1]; SEESL791_005215 [AKW14608.1]; SEESL791_004560 (NlpD) [AKW14487.1]

Together, these records describe Salmonella enterica subsp. enterica serovar Sloterdijk str. ATCC 15791.